Lysine degradation in Aliivibrio finisterrensis
Subsystem of Aliivibrio_finisterrensis_MAG_02_testmultiplegenomes (TheMEMOLab/SalmonMicrobialGenomeAtlas_SMGA), a genome-scale metabolic model of Aliivibrio finisterrensis. It holds 8 reactions and 9 genes.
The model file names no subsystems; reactions are grouped by the subsystem or pathway that their identifiers have in BiGG, VMH, KEGG or MetaCyc, so a group may be only a fragment of its pathway.

reaction | equation | compartment | EC | gene rule | PMID
L lysine NADPH oxygen oxidoreductase 6 hydroxylating | O2 + NADPH + L-Lysine → H2O + NADP+ + N6-Hydroxy-L-lysine | cytosol | 1.14.13.59 | (Aliivibrio_finisterrensis_MAG_02__testmultiplegenomes.RAST.CDS.3210 or Aliivibrio_finisterrensis_MAG_02__testmultiplegenomes.RAST.CDS.1871) or (Aliivibrio_finisterrensis_MAG_02__testmultiplegenomes.RAST.CDS.1871 or Aliivibrio_finisterrensis_MAG_02__testmultiplegenomes.RAST.CDS.3210) | -
Acetyl CoA N6 hydroxy L lysine 6 acetyltransferase | Acetyl-CoA + N6-Hydroxy-L-lysine → CoA + N6-Acetyl-N6-hydroxylysine | cytosol | 2.3.1.102 | Aliivibrio_finisterrensis_MAG_02__testmultiplegenomes.RAST.CDS.1873 or Aliivibrio_finisterrensis_MAG_02__testmultiplegenomes.RAST.CDS.1873 | -
citrate N6 acetyl N6 hydroxy L lysine ligase AMP forming | ATP + Citrate + N6-Acetyl-N6-hydroxylysine ⇌ 2 H+ + Diphosphate + AMP + 2-[2-({(1S)-5-[acetyl(hydroxy)amino]-1-carboxylatopentyl}amino)-2-oxoethyl]-2-hydroxysuccinate | cytosol | 6.3.2.38 | Aliivibrio_finisterrensis_MAG_02__testmultiplegenomes.RAST.CDS.1874 | -
N2 citryl N6 acetyl N6 hydroxy L lysine N6 acetyl N6 hydroxy L lysine ligase AMP forming | ATP + N6-Acetyl-N6-hydroxylysine + 2-[2-({(1S)-5-[acetyl(hydroxy)amino]-1-carboxylatopentyl}amino)-2-oxoethyl]-2-hydroxysuccinate ⇌ 2 H+ + Diphosphate + AMP + Aerobactin | cytosol | 6.3.2.39 | Aliivibrio_finisterrensis_MAG_02__testmultiplegenomes.RAST.CDS.1872 | -
L Lysine 2 3 aminomutase | L-Lysine ⇌ (3S)-3,6-Diaminohexanoate | cytosol | 5.4.3.2 | Aliivibrio_finisterrensis_MAG_02__testmultiplegenomes.RAST.CDS.1916 | -
L lysine carboxy lyase cadaverine forming | H+ + L-Lysine → CO2 + 1,5-Diaminopentane | cytosol | 4.1.1.18 | Aliivibrio_finisterrensis_MAG_02__testmultiplegenomes.RAST.CDS.2077 or Aliivibrio_finisterrensis_MAG_02__testmultiplegenomes.RAST.CDS.5413 | -
Butanoyl CoA acceptor 2 3 oxidoreductase | H+ + NADH + Crotonoyl-CoA → NAD+ + Butanoyl-CoA | cytosol | 1.3.1.44, 1.3.8.1 | Aliivibrio_finisterrensis_MAG_02__testmultiplegenomes.RAST.CDS.2874 | -
R04175 | 6-Amino-2-oxohexanoate → H2O + H+ + Delta1-Piperideine-2-carboxylate | cytosol | - | unknown gene | -